L-leucine biosynthesis in Micromonospora polyrhachis

Class: Amino-acid biosynthesis. Proteins placed by automatic annotation (unreviewed entries).

Sub-pathway: L-leucine from 3-methyl-2-oxobutanoate
Step 1 of 4: 2-isopropylmalate synthase (EC 2.3.3.13). Genes: leuA (FHR38_003157, A0A7W7SR44)
  3-methyl-2-oxobutanoate + acetyl-CoA + H2O = (2S)-2-isopropylmalate + CoA + H(+) [RHEA:21524]
Step 2 of 4: 3-isopropylmalate dehydratase (EC 4.2.1.33). Genes: leuC (FHR38_001308, A0A7W7WN81), leuD (FHR38_001307, A0A7W7WNI7)
  (2R,3S)-3-isopropylmalate = (2S)-2-isopropylmalate [RHEA:32287]
Step 4 of 4: branched-chain-amino-acid transaminase (EC 2.6.1.42). Genes: FHR38_001325 (A0A7W7SMM8)
  L-isoleucine + 2-oxoglutarate = (S)-3-methyl-2-oxopentanoate + L-glutamate [RHEA:24801]
  L-valine + 2-oxoglutarate = 3-methyl-2-oxobutanoate + L-glutamate [RHEA:24813]
  L-leucine + 2-oxoglutarate = 4-methyl-2-oxopentanoate + L-glutamate [RHEA:18321]
